Peptidoglycan biosynthesis in Frigoriglobus tundricola

Class: Cell wall biogenesis. Proteins placed by automatic annotation (unreviewed entries).

Member: UDP-N-acetylmuramate dehydrogenase (EC 1.3.1.98). Genes: murB (FTUN_8631, A0A6M5Z6Z8)
  UDP-N-acetyl-alpha-D-muramate + NADP(+) = UDP-N-acetyl-3-O-(1-carboxyvinyl)-alpha-D-glucosamine + NADPH + H(+) [RHEA:12248]
